Organism: Xanthobacter tagetidis. Proteins placed by automatic annotation (unreviewed entries).

Sub-pathway: CoA from (R)-pantothenate
Step 1 of 5: pantothenate kinase (EC 2.7.1.33). Genes: coaA (D9R14_15715, A0A3L7A7D2)
  (R)-pantothenate + ATP = (R)-4'-phosphopantothenate + ADP + H(+) [RHEA:16373]
Step 3 of 5: phosphopantothenoylcysteine decarboxylase (EC 4.1.1.36); phosphopantothenate--cysteine ligase (CTP) (EC 6.3.2.5). Genes: coaBC (D9R14_01225, A0A3L7AQC0)
  N-[(R)-4-phosphopantothenoyl]-L-cysteine + H(+) = (R)-4'-phosphopantetheine + CO2 [RHEA:16793]
  (R)-4'-phosphopantothenate + L-cysteine + CTP = N-[(R)-4-phosphopantothenoyl]-L-cysteine + CMP + diphosphate + H(+) [RHEA:19397]
Step 4 of 5: pantetheine-phosphate adenylyltransferase (EC 2.7.7.3). Genes: coaD (D9R14_11270, A0A3L7AG48)
  (R)-4'-phosphopantetheine + ATP + H(+) = 3'-dephospho-CoA + diphosphate [RHEA:19801]
Step 5 of 5: dephospho-CoA kinase (EC 2.7.1.24). Genes: coaE (D9R14_16855, A0A3L7A6K2)
  3'-dephospho-CoA + ATP = ADP + CoA + H(+) [RHEA:18245]

Pathway: coenzyme A biosynthesis (cofactor biosynthesis) in Xanthobacter tagetidis.
